Purine catabolism in Proteus vulgaris FDAARGOS 366
Subsystem of AGORA2 Proteus vulgaris FDAARGOS 366, a genome-scale metabolic model of Proteus vulgaris FDAARGOS 366, version 2.01. It holds 12 reactions and 13 genes.
Reactions are grouped by the subsystem they have in other AGORA2 strains.

reaction | equation | compartment | EC | gene rule | PMID
5aizc decarboxylase | 5-amino-1-(5-phospho-D-ribosyl)imidazole-4-carboxylate + proton -> 5-amino-1-(5-phospho-D-ribosyl)imidazole + Carbon dioxide | cytoplasm | 4.1.1.21 | (Proteus_vulgaris_FDAARGOS_366__.RAST.CDS.1611 and Proteus_vulgaris_FDAARGOS_366__.RAST.CDS.1610) or Proteus_vulgaris_FDAARGOS_366__.RAST.CDS.1610 or Proteus_vulgaris_FDAARGOS_366__.RAST.CDS.1611 | -
Adenosine Deaminase | Adenosine + Water + proton -> Inosine + Ammonium | cytoplasm | 3.5.4.4 | Proteus_vulgaris_FDAARGOS_366__.RAST.CDS.2609 | -
Purine-Nucleoside Phosphorylase (Inosine) | Inosine + hydrogenphosphate <-> Hypoxanthine + alpha-D-Ribose 1-phosphate | cytoplasm | 2.4.2.1, 2.4.2.15 | Proteus_vulgaris_FDAARGOS_366__.RAST.CDS.1349 or Proteus_vulgaris_FDAARGOS_366__.RAST.CDS.1623 or Proteus_vulgaris_FDAARGOS_366__.RAST.CDS.1624 | -
Purine-Nucleoside Phosphorylase (Deoxyinosine) | Deoxyinosine + hydrogenphosphate <-> 2-Deoxy-D-ribose 1-phosphate + Hypoxanthine | cytoplasm | 2.4.2.1, 2.4.2.4 | Proteus_vulgaris_FDAARGOS_366__.RAST.CDS.1624 or Proteus_vulgaris_FDAARGOS_366__.RAST.CDS.1623 or Proteus_vulgaris_FDAARGOS_366__.RAST.CDS.1349 | -
Purine-Nucleoside Phosphorylase (Deoxyadenosine) | 2-deoxyadenosine + hydrogenphosphate <-> 2-Deoxy-D-ribose 1-phosphate + Adenine | cytoplasm | 2.4.2.1 | Proteus_vulgaris_FDAARGOS_366__.RAST.CDS.1349 or Proteus_vulgaris_FDAARGOS_366__.RAST.CDS.1623 or Proteus_vulgaris_FDAARGOS_366__.RAST.CDS.1624 | -
Purine-Nucleoside Phosphorylase (Deoxyguanosine) | Deoxyguanosine + hydrogenphosphate <-> 2-Deoxy-D-ribose 1-phosphate + Guanine | cytoplasm | 2.4.2.1, 2.4.2.4 | Proteus_vulgaris_FDAARGOS_366__.RAST.CDS.1624 or Proteus_vulgaris_FDAARGOS_366__.RAST.CDS.1623 or Proteus_vulgaris_FDAARGOS_366__.RAST.CDS.1349 | -
Purine-Nucleoside Phosphorylase (Guanosine) | Guanosine + hydrogenphosphate <-> Guanine + alpha-D-Ribose 1-phosphate | cytoplasm | 2.4.2.1, 2.4.2.15 | Proteus_vulgaris_FDAARGOS_366__.RAST.CDS.1349 or Proteus_vulgaris_FDAARGOS_366__.RAST.CDS.1623 or Proteus_vulgaris_FDAARGOS_366__.RAST.CDS.1624 | -
adenosine hydrolase | Adenosine + Water -> Adenine + D-ribose | cytoplasm | 3.2.2.8 | Proteus_vulgaris_FDAARGOS_366__.RAST.CDS.3098 | -
5-Nucleotidase (IMP) | Water + IMP -> Inosine + hydrogenphosphate | cytoplasm | 3.1.3.5, 3.1.3.99 | Proteus_vulgaris_FDAARGOS_366__.RAST.CDS.1594 or Proteus_vulgaris_FDAARGOS_366__.RAST.CDS.199 or Proteus_vulgaris_FDAARGOS_366__.RAST.CDS.3074 | -
ureidoglycolate dehydrogenase | Nicotinamide adenine dinucleotide + (-)-Ureidoglycolate -> proton + Nicotinamide adenine dinucleotide - reduced + Oxalureate | cytoplasm | 1.1.1.154 | Proteus_vulgaris_FDAARGOS_366__.RAST.CDS.3242 | -
(S)-urdglyc[c]:nad[c]P+ oxidoreductase | Nicotinamide adenine dinucleotide phosphate + (-)-Ureidoglycolate <-> proton + Nicotinamide adenine dinucleotide phosphate - reduced + Oxalureate | cytoplasm | 1.1.1.154 | Proteus_vulgaris_FDAARGOS_366__.RAST.CDS.3242 | -
Xanthine phosphoribosyltransferase, reversible | Diphosphate + Xanthosine 5-phosphate <-> 5-Phospho-alpha-D-ribose 1-diphosphate + Xanthine | cytoplasm | 2.4.2.22, 2.4.2.8 | Proteus_vulgaris_FDAARGOS_366__.RAST.CDS.93 or Proteus_vulgaris_FDAARGOS_366__.RAST.CDS.3514 | -